Organism: Olea europaea
Source: MapMan bin assignment (PLAZA 5.0)

Subunit beta (3):
Oeu046891.1, Oeu010161.1, Oeu040500.1

Subunit gamma (2):
Oeu020765.1, Oeu029123.1

Subunit delta (2):
Oeu045917.5 Oeu000139.1

Subunit zeta (3):
Oeu002493.1, Oeu021514.2, Oeu046861.1

MapMan bin: Vesicle trafficking > Golgi-ER retrograde trafficking > Coat protein I (COPI) coatomer machinery > coat protein complex > cargo adaptor F-subcomplex
Identifier: 22.2.1.1.4
Parent bin: Vesicle trafficking > Golgi-ER retrograde trafficking > Coat protein I (COPI) coatomer machinery > coat protein complex
Child terms with annotated genes: Vesicle trafficking > Golgi-ER retrograde trafficking > Coat protein I (COPI) coatomer machinery > coat protein complex > cargo adaptor F-subcomplex > subunit beta (3); Vesicle trafficking > Golgi-ER retrograde trafficking > Coat protein I (COPI) coatomer machinery > coat protein complex > cargo adaptor F-subcomplex > subunit gamma (2); Vesicle trafficking > Golgi-ER retrograde trafficking > Coat protein I (COPI) coatomer machinery > coat protein complex > cargo adaptor F-subcomplex > subunit delta (2); Vesicle trafficking > Golgi-ER retrograde trafficking > Coat protein I (COPI) coatomer machinery > coat protein complex > cargo adaptor F-subcomplex > subunit zeta (3)
